L-methionine biosynthesis via de novo pathway in Aureibaculum algae

Class: Amino-acid biosynthesis. Proteins placed by automatic annotation (unreviewed entries).

Sub-pathway: L-homocysteine from O-succinyl-L-homoserine
Step 1 of 1. Genes: metZ (FF125_19195, A0A5B7TUF1)
  O-succinyl-L-homoserine + hydrogen sulfide = L-homocysteine + succinate [RHEA:27826]

Sub-pathway: L-homoserine from L-aspartate
Step 1 of 3: aspartate kinase (EC 2.7.2.4). Genes: FF125_01800 (A0A5B7TPR2), FF125_01815 (A0A5B7TQN3)
  L-aspartate + ATP = 4-phospho-L-aspartate + ADP [RHEA:23776]
Step 1 of 3: aspartate kinase (EC 2.7.2.4); homoserine dehydrogenase (EC 1.1.1.3). Genes: thrA (FF125_12665, A0A5B7TWJ4), thrA (FF125_19200, A0A5B7TZ50)
  L-aspartate + ATP = 4-phospho-L-aspartate + ADP [RHEA:23776]
  L-homoserine + NAD(+) = L-aspartate 4-semialdehyde + NADH + H(+) [RHEA:15757]
  L-homoserine + NADP(+) = L-aspartate 4-semialdehyde + NADPH + H(+) [RHEA:15761]
Step 2 of 3: aspartate-semialdehyde dehydrogenase (EC 1.2.1.11). Genes: asd (FF125_04775, A0A5B7TQR0)
  L-aspartate 4-semialdehyde + phosphate + NADP(+) = 4-phospho-L-aspartate + NADPH + H(+) [RHEA:24284]

Sub-pathway: L-methionine from L-homocysteine (MetH route)
Step 1 of 1: methionine synthase (EC 2.1.1.13). Genes: metH (FF125_19115, A0A5B7TYQ6)
  (6S)-5-methyl-5,6,7,8-tetrahydrofolate + L-homocysteine = (6S)-5,6,7,8-tetrahydrofolate + L-methionine [RHEA:11172]
